One subsystem of Gut microbiome atlas model msp_0873, a genome-scale metabolic model of Olsenella sp. Marseille-P2300 (metagenomic species pangenome msp_0873): 3 reactions.
The model file names no subsystems; reactions are grouped by the subsystem or pathway that their identifiers have in BiGG, VMH, KEGG or MetaCyc, so a group may be only a fragment of its pathway.

1. Acetyl-CoA:orthophosphate acetyltransferase, EC 2.3.1.8
   Phosphate + Acetyl-CoA + H+ ⇌ CoA + Acetylphosphate  (cytosol)

2. ATP:acetate phosphotransferase, EC 2.7.2.1, 2.7.2.15
   ADP + Acetylphosphate → ATP + Acetate + H+  (cytosol)

3. rxn01758
   H2O + NAD + 3-Sulfinoalanine → NADH + H+ + L-Cysteate  (cytosol)

Subsystem: Taurine and hypotaurine metabolism